Fluorobenzoate degradation - Escherichia sp. E4742
KEGG pathway esz00364
Organism: Escherichia sp. E4742 (Prokaryotes > Bacteria > Enterobacteria > Escherichia)
Derived from the reference map by orthology, which does not show that the pathway is active here.
Class: Metabolism > Xenobiotics biodegradation and metabolism

[Reactions]
* 5-Fluoromuconolactone => 2-Maleylacetate. 5-Fluoromuconolactone + H2O <=> 2-Maleylacetate + Hydrofluoric acid (R08120, EC 3.1.1.45). Catalysed by carboxymethylenebutenolidase: FEM44_06055, FEM44_09470.
* 4-Fluoromuconolactone => 2-Maleylacetate. 4-Fluoromuconolactone + H2O <=> 2-Maleylacetate + Hydrofluoric acid (R08121, EC 3.1.1.45). Catalysed by carboxymethylenebutenolidase: FEM44_06055, FEM44_09470.
